XMP biosynthesis via salvage pathway in Secundilactobacillus similis DSM 23365 = JCM 2765

Class: Purine metabolism. Proteins placed by automatic annotation (unreviewed entries).

Sub-pathway: XMP from xanthine
Step 1 of 1: xanthine phosphoribosyltransferase (EC 2.4.2.22). Genes: xpt (FD14_GL001085, A0A0R2EY35)
  XMP + diphosphate = xanthine + 5-phospho-alpha-D-ribose 1-diphosphate [RHEA:10800]
